Oxidoreductases: acting on the aldehyde or oxo group of donors (EC 1.2) in the metabolic network seed_Seed261594_1 of Bacillus anthracis

- glycolaldehyde:NAD+ oxidoreductase (rxn00979): NADH + 2 H(+) + glycolate <=> NAD(+) + glycolaldehyde + H2O [cytoplasm]. EC 1.2.1.3, 1.2.1.21, 1.2.1.19, 1.2.1.5
- D-Glyceraldehyde:NAD+ oxidoreductase (rxn01286): (R)-glycerate + NADH + 2 H(+) <=> NAD(+) + D-glyceraldehyde + H2O [cytoplasm]. Genes: peg.1500 or peg.3613. EC 1.2.1.3
- (S)-1-pyrroline-5-carboxylate:NAD+ oxidoreductase (rxn00503): NADH + H(+) + L-glutamate <=> (S)-1-pyrroline-5-carboxylate + NAD(+) + 2 H2O [cytoplasm]. Genes: peg.594. EC 1.2.1.88
- pyruvate:thiamin diphosphate acetaldehydetransferase (decarboxylating) (rxn00011): H(+) + pyruvate + thiamine diphosphate => CO2 + 2-(1-hydroxyethyl)thiamine diphosphate [cytoplasm]. Genes: peg.1115 or peg.2003 or peg.2596 or (peg.4154 and peg.4155). EC 1.2.4.1, 2.2.1.6, 4.1.1.1
- L-Glutamate 5-semialdehyde:NAD+ oxidoreductase (rxn00183): L-glutamate 5-semialdehyde + NAD(+) + H2O <=> NADH + 2 H(+) + L-glutamate [cytoplasm]. Genes: peg.594. EC 1.2.1.88
- Succinate-semialdehyde:NADP+ oxidoreductase (rxn00509): NADP(+) + succinate semialdehyde + H2O <=> NADPH + 2 H(+) + succinate [cytoplasm]. Genes: peg.610. EC 1.2.1.79, 1.2.1.16
- R00621 (rxn00441): 2-oxoglutarate + 5 H(+) + thiamine diphosphate => CO2 + 3-carboxy-1-hydroxypropylthiamine diphosphate [cytoplasm]. Genes: peg.1478. EC 1.2.4.2
- R07600 (rxn07431): (R)-lipoamide + 2-methyl-1-hydroxypropylthiamine diphosphate <=> 3 H(+) + thiamine diphosphate + S-(2-methylpropanoyl)-dihydrolipoamide [cytoplasm]. Genes: peg.4347 and peg.4348. EC 1.2.4.4
- R07604 (rxn07435): (R)-lipoamide + 2-Methyl-1-hydroxybutyl-ThPP <=> thiamine diphosphate + [Dihydrolipoyllysine-residue (2-methylpropanoyl)transferase] S-(2-methylbutanoyl)dihydrolipoyllysine [cytoplasm]. Genes: peg.4347 and peg.4348. EC 1.2.4.4
- R07602 (rxn07433): (R)-lipoamide + 3-Methyl-1-hydroxybutyl-ThPP <=> thiamine diphosphate + [Dihydrolipoyllysine-residue (2-methylpropanoyl)transferase] S-(3-methylbutanoyl)dihydrolipoyllysine [cytoplasm]. Genes: peg.4347 and peg.4348. EC 1.2.4.4
- L-glutamate-semialdehyde: NADP+ oxidoreductase(L-glutamyl-tRNA(Glu)-forming) (rxn06591): NADP(+) + (S)-4-amino-5-oxopentanoate + a tRNAglu <=> NADPH + L-Glutamyl-tRNA-Glu [cytoplasm]. Genes: peg.4645. EC 1.2.1.70
- R07599 (rxn07430): 4 H(+) + thiamine diphosphate + 3-methyl-2-oxobutanoate => CO2 + 2-methyl-1-hydroxypropylthiamine diphosphate [cytoplasm]. Genes: peg.4347 and peg.4348. EC 1.2.4.4
- R07603 (rxn07434): (S)-3-methyl-2-oxopentanoate + 4 H(+) + thiamine diphosphate => CO2 + 2-Methyl-1-hydroxybutyl-ThPP [cytoplasm]. Genes: peg.4347 and peg.4348. EC 1.2.4.4
- R07601 (rxn07432): 4 H(+) + thiamine diphosphate + 4-methyl-2-oxopentanoate => CO2 + 3-Methyl-1-hydroxybutyl-ThPP [cytoplasm]. Genes: peg.4347 and peg.4348. EC 1.2.4.4
- R03270 (rxn02342): (R)-lipoamide + 2-(1-hydroxyethyl)thiamine diphosphate <=> thiamine diphosphate + (R)-S(6)-acetyldihydrolipoamide [cytoplasm]. Genes: peg.4154 and peg.4155. EC 1.2.4.1
- R03316 (rxn02376): (R)-lipoamide + 3-carboxy-1-hydroxypropylthiamine diphosphate <=> S-succinyl-dihydrolipoamide + 4 H(+) + thiamine diphosphate [cytoplasm]. Genes: peg.1478. EC 1.2.4.2
- (S)-2-Amino-6-oxohexanoate hydro-lyase (spontaneous) (rxn01664): (S)-2-amino-6-oxohexanoate => H(+) + L-1-piperideine-6-carboxylate + H2O [cytoplasm]. EC 1.2.1.31, 1.4.1.18
- Imidazole acetaldehyde:NAD+ oxidoreductase (rxn02853): NADH + 2 H(+) + imidazole-4-acetate <=> NAD(+) + imidazole-4-acetaldehyde + H2O [cytoplasm]. Genes: peg.1500 or peg.3613. EC 1.2.1.3
- 2-Methyl-3-oxopropanoate:NAD+ oxidoreductase (CoA-propanoylating) (rxn00671): propanoyl-CoA + NADH + CO2 <=> CoA + NAD(+) + 2-methyl-3-oxopropanoate [cytoplasm]. Genes: peg.2471 or peg.2620. EC 1.2.1.27
- 3-Oxopropanoate:NAD+ oxidoreductase (decarboxylating, CoA-acetylating) (rxn00501): acetyl-CoA + NADH + CO2 <=> CoA + NAD(+) + 3-oxopropanoate [cytoplasm]. Genes: peg.2471 or peg.2620. EC 1.2.1.27
- 2-oxoglutarate synthase (rev) (rxn05939): succinyl-CoA + CO2 + a reduced ferredoxin [iron-sulfur] cluster <=> CoA + 2-oxoglutarate + an oxidized ferredoxin [iron-sulfur] cluster [cytoplasm]. Genes: peg.3890 and peg.3891. EC 1.2.7.3
- acetaldehyde:NAD+ oxidoreductase (CoA-acetylating) (rxn00171): acetyl-CoA + NADH + H(+) <=> CoA + NAD(+) + acetaldehyde [cytoplasm]. Genes: peg.4552. EC 1.2.1.10
- D-glyceraldehyde-3-phosphate:NAD+ oxidoreductase (phosphorylating) (rxn00781): (2R)-3-phospho-glyceroyl phosphate + NADH + H(+) <=> NAD(+) + D-glyceraldehyde 3-phosphate + phosphate [cytoplasm]. Genes: peg.5276. EC 1.2.1.12, 1.2.1.59
- D-glyceraldehyde-3-phosphate:NADP+ oxidoreductase (phosphorylating) (rxn00782): (2R)-3-phospho-glyceroyl phosphate + NADPH + H(+) => NADP(+) + D-glyceraldehyde 3-phosphate + phosphate [cytoplasm]. Genes: peg.4764. EC 1.2.1.59
- D-glyceraldehyde 3-phosphate:NADP+ oxidoreductase (rxn00779): NADP(+) + D-glyceraldehyde 3-phosphate + H2O <=> NADPH + 2 H(+) + (2R)-3-phosphoglycerate [cytoplasm]. Genes: peg.1101. EC 1.2.1.9, 1.2.1.90
- 4-Aminobutyraldehyde:NAD+ oxidoreductase (rxn01459): NADP(+) + 4-aminobutanal + H2O <=> NADPH + 4-aminobutanoate + 2 H(+) [cytoplasm]. Genes: peg.1500 or peg.3613. EC 1.2.1.19, 1.2.1.3
- 4-aminobutanal:NAD+ 1-oxidoreductase (rxn01851): NADH + 4-aminobutanoate + 2 H(+) <=> NAD(+) + 4-aminobutanal + H2O [cytoplasm]. Genes: peg.1500 or peg.3613. EC 1.2.1.19, 1.2.1.3
- N-acetyl-L-glutamate-5-semialdehyde:NADP+ 5-oxidoreductase (phosphrylating) (rxn02465): NADPH + N-acetyl-L-glutamyl 5-phosphate + H(+) => N-acetyl-L-glutamate 5-semialdehyde + NADP(+) + phosphate [cytoplasm]. Genes: peg.4321. EC 1.2.1.38
- Acetaldehyde:NAD+ oxidoreductase (rxn00506): NAD(+) + acetaldehyde + H2O => NADH + 2 H(+) + acetate [cytoplasm]. Genes: peg.1500 or peg.3613. EC 1.2.1.3, 1.2.1.19, 1.2.1.36, 1.2.1.5
- L-Aspartate-4-semialdehyde:NADP+ oxidoreductase (phosphorylating) (rxn01643): 4-phospho-L-aspartate + NADPH + H(+) => NADP(+) + L-aspartate 4-semialdehyde + phosphate [cytoplasm]. Genes: peg.3915. EC 1.2.1.11
- D-erythrose 4-phosphate:NAD+ oxidoreductase (rxn01331): NADH + 4-phospho-D-erythronate + 2 H(+) <=> NAD(+) + D-erythrose 4-phosphate + H2O [cytoplasm]. Genes: peg.5276. EC 1.2.1.72
- L-glutamate-5-semialdehyde:NADP+ 5-oxidoreductase (phosphorylating) (rxn02373): L-glutamyl 5-phosphate + NADPH + H(+) => L-glutamate 5-semialdehyde + NADP(+) + phosphate [cytoplasm]. Genes: peg.3059. EC 1.2.1.41
